Quorum sensing - Sulfuracidifex metallicus
KEGG pathway smet02024
Organism: Sulfuracidifex metallicus (Prokaryotes > Archaea > Thermoproteota > Sulfuracidifex)
Genes are placed on KEGG's reference pathway by orthology. The organism may not use every step.
Class: Cellular Processes > Cellular community - prokaryotes

[Genes]
RQ359_000799: anthranilate synthase component I [K01657; EC 4.1.3.27]
RQ359_000800: aminodeoxychorismate/anthranilate synthase component II [K01658; EC 4.1.3.27]
RQ359_000681: class I adenylate-forming enzyme family protein [K01897; EC 6.2.1.3]
RQ359_001006: ABC transporter permease [K02033]
RQ359_001081: ABC transporter permease [K02033]
RQ359_001089: ABC transporter permease [K02033]
RQ359_001007: peptide ABC transporter permease [K02034]
RQ359_001082: ABC transporter permease [K02034]
RQ359_001090: ABC transporter permease [K02034]
RQ359_001008: ABC transporter ATP-binding protein [K02031]
RQ359_001083: ABC transporter ATP-binding protein [K02031]
RQ359_001091: ABC transporter ATP-binding protein [K02031]
RQ359_001084: ABC transporter ATP-binding protein [K02032]
RQ359_001092: ABC transporter ATP-binding protein [K02032]
secY (RQ359_000151): preprotein translocase subunit SecY [K03076]
ftsY (RQ359_000705): signal recognition particle-docking protein FtsY [K03110]
RQ359_000726: signal recognition particle protein Srp54 [K03106; EC 3.6.5.4]
